A KEGG organism pathway
Organism: Mammaliicoccus fleurettii (Prokaryotes > Bacteria > Bacilli > Mammaliicoccus)
Genes are placed on KEGG's reference pathway by orthology. The organism may not use every step.

Reactions:
L-Tyrosine => L-Tyrosyl-tRNA(Tyr). ATP + L-Tyrosine + tRNA(Tyr) <=> AMP + Diphosphate + L-Tyrosyl-tRNA(Tyr) (R02918, EC 6.1.1.1). Catalysed by tyrosyl-tRNA synthetase: FOB90_02570.
L-Alanine => L-Alanyl-tRNA. ATP + L-Alanine + tRNA(Ala) <=> AMP + Diphosphate + L-Alanyl-tRNA (R03038, EC 6.1.1.7). Catalysed by alanyl-tRNA synthetase: alaS (FOB90_02050).
L-Arginine => L-Arginyl-tRNA(Arg). ATP + L-Arginine + tRNA(Arg) <=> AMP + Diphosphate + L-Arginyl-tRNA(Arg) (R03646, EC 6.1.1.19). Catalysed by arginyl-tRNA synthetase: FOB90_09220.
L-Asparagine => L-Asparaginyl-tRNA(Asn). ATP + L-Asparagine + tRNA(Asn) <=> AMP + Diphosphate + L-Asparaginyl-tRNA(Asn) (R03648, EC 6.1.1.22). Catalysed by asparaginyl-tRNA synthetase: asnS (FOB90_01270).
L-Asparaginyl-tRNA(Asn) => L-Aspartyl-tRNA(Asn). L-Asparaginyl-tRNA(Asn) + L-Glutamate + Orthophosphate + ADP <=> L-Aspartyl-tRNA(Asn) + L-Glutamine + ATP + H2O (R04212, EC 6.3.5.6). Catalysed by aspartyl-tRNA(Asn)/glutamyl-tRNA(Gln) amidotransferase subunit A: gatA (FOB90_03610); aspartyl-tRNA(Asn)/glutamyl-tRNA(Gln) amidotransferase subunit B: gatB (FOB90_03605); aspartyl-tRNA(Asn)/glutamyl-tRNA(Gln) amidotransferase subunit C: gatC (FOB90_03615).
L-Cysteine => L-Cysteinyl-tRNA(Cys). ATP + L-Cysteine + tRNA(Cys) <=> AMP + Diphosphate + L-Cysteinyl-tRNA(Cys) (R03650, EC 6.1.1.16). Catalysed by cysteinyl-tRNA synthetase: FOB90_08855.
L-Glutamate => L-Glutamyl-tRNA(Gln). ATP + L-Glutamate + tRNA(Gln) <=> AMP + Diphosphate + L-Glutamyl-tRNA(Gln) (R03651, EC 6.1.1.24). Catalysed by nondiscriminating glutamyl-tRNA synthetase: FOB90_08845.
Glutaminyl-tRNA => L-Glutamyl-tRNA(Gln). Glutaminyl-tRNA + L-Glutamate + Orthophosphate + ADP <=> L-Glutamyl-tRNA(Gln) + L-Glutamine + ATP + H2O (R03905, EC 6.3.5.7). Catalysed by aspartyl-tRNA(Asn)/glutamyl-tRNA(Gln) amidotransferase subunit A: gatA; aspartyl-tRNA(Asn)/glutamyl-tRNA(Gln) amidotransferase subunit B: gatB; aspartyl-tRNA(Asn)/glutamyl-tRNA(Gln) amidotransferase subunit C: gatC.
Glycine => Glycyl-tRNA(Gly). ATP + Glycine + tRNA(Gly) <=> AMP + Diphosphate + Glycyl-tRNA(Gly) (R03654, EC 6.1.1.14). Catalysed by glycyl-tRNA synthetase: FOB90_01805.
L-Histidine => L-Histidyl-tRNA(His). ATP + L-Histidine + tRNA(His) <=> AMP + Diphosphate + L-Histidyl-tRNA(His) (R03655, EC 6.1.1.21). Catalysed by histidyl-tRNA synthetase: FOB90_02125.
L-Isoleucine => L-Isoleucyl-tRNA(Ile). ATP + L-Isoleucine + tRNA(Ile) <=> AMP + Diphosphate + L-Isoleucyl-tRNA(Ile) (R03656, EC 6.1.1.5). Catalysed by isoleucyl-tRNA synthetase: ileS (FOB90_11655).
L-Leucine => L-Leucyl-tRNA. ATP + L-Leucine + tRNA(Leu) <=> AMP + Diphosphate + L-Leucyl-tRNA (R03657, EC 6.1.1.4). Catalysed by leucyl-tRNA synthetase: FOB90_02720.
L-Lysine => L-Lysyl-tRNA. ATP + L-Lysine + tRNA(Lys) <=> AMP + Diphosphate + L-Lysyl-tRNA (R03658, EC 6.1.1.6). Catalysed by lysyl-tRNA synthetase, class II: lysS (FOB90_08685).
L-Methionine => L-Methionyl-tRNA. ATP + L-Methionine + tRNA(Met) <=> AMP + Diphosphate + L-Methionyl-tRNA (R03659, EC 6.1.1.10). Catalysed by methionyl-tRNA synthetase: metG (FOB90_08550).
L-Methionyl-tRNA + 10-Formyltetrahydrofolate <=> Tetrahydrofolate + N-Formylmethionyl-tRNA (R03940, EC 2.1.2.9). Catalysed by methionyl-tRNA formyltransferase: FOB90_11770.
L-Phenylalanine => L-Phenylalanyl-tRNA(Phe). ATP + L-Phenylalanine + tRNA(Phe) <=> AMP + Diphosphate + L-Phenylalanyl-tRNA(Phe) (R03660, EC 6.1.1.20). Catalysed by phenylalanyl-tRNA synthetase alpha chain: pheS (FOB90_11420); phenylalanyl-tRNA synthetase beta chain: FOB90_11425.
L-Proline => L-Prolyl-tRNA(Pro). ATP + L-Proline + tRNA(Pro) <=> AMP + Diphosphate + L-Prolyl-tRNA(Pro) (R03661, EC 6.1.1.15). Catalysed by prolyl-tRNA synthetase: FOB90_00075.
L-Serine => L-Seryl-tRNA(Ser). ATP + L-Serine + tRNA(Ser) <=> AMP + Diphosphate + L-Seryl-tRNA(Ser) (R03662, EC 6.1.1.11). Catalysed by seryl-tRNA synthetase: serS (FOB90_07760).
L-Threonine => L-Threonyl-tRNA(Thr). ATP + L-Threonine + tRNA(Thr) <=> AMP + Diphosphate + L-Threonyl-tRNA(Thr) (R03663, EC 6.1.1.3). Catalysed by threonyl-tRNA synthetase: thrS (FOB90_02340).
L-Tryptophan => L-Tryptophanyl-tRNA(Trp). ATP + L-Tryptophan + tRNA(Trp) <=> AMP + Diphosphate + L-Tryptophanyl-tRNA(Trp) (R03664, EC 6.1.1.2). Catalysed by tryptophanyl-tRNA synthetase: trpS (FOB90_10655).
L-Valine => L-Valyl-tRNA(Val). ATP + L-Valine + tRNA(Val) <=> AMP + Diphosphate + L-Valyl-tRNA(Val) (R03665, EC 6.1.1.9). Catalysed by valyl-tRNA synthetase: FOB90_02250.
L-Aspartate => L-Aspartyl-tRNA(Asp). tRNA(Asp) + L-Aspartate + ATP <=> L-Aspartyl-tRNA(Asp) + Diphosphate + AMP (R05577, EC 6.1.1.12). Catalysed by aspartyl-tRNA synthetase: aspS (FOB90_02120).
L-Glutamate => L-Glutamyl-tRNA(Glu). tRNA(Glu) + L-Glutamate + ATP <=> L-Glutamyl-tRNA(Glu) + Diphosphate + AMP (R05578, EC 6.1.1.24). Catalysed by nondiscriminating glutamyl-tRNA synthetase: FOB90_08845.
L-Serine => L-Seryl-tRNA(Sec). ATP + L-Serine + tRNA(Sec) <=> AMP + Diphosphate + L-Seryl-tRNA(Sec) (R08218, EC 6.1.1.11). Catalysed by seryl-tRNA synthetase: serS.

Other genes on the map:
FOB90_03365: tRNA-Ala [K14218]
FOB90_08730: tRNA-Ala [K14218]
FOB90_03320: tRNA-Arg [K14219]
FOB90_08720: tRNA-Arg [K14219]
FOB90_11525: tRNA-Arg [K14219]
FOB90_03000: tRNA-Asn [K14220]
FOB90_04445: tRNA-Asn [K14220]
FOB90_10875: tRNA-Asn [K14220]
FOB90_03020: tRNA-Asp [K14221]
FOB90_03290: tRNA-Asp [K14221]
FOB90_07690: tRNA-Asp [K14221]
FOB90_03255: tRNA-Cys [K14222]
FOB90_03260: tRNA-Gln [K14223]
FOB90_04425: tRNA-Gln [K14223]
FOB90_02995: tRNA-Glu [K14224]
FOB90_03030: tRNA-Glu [K14224]
FOB90_04440: tRNA-Glu [K14224]
FOB90_07695: tRNA-Glu [K14224]
FOB90_03005: tRNA-Gly [K14225]
FOB90_03245: tRNA-Gly [K14225]
FOB90_03250: tRNA-Gly [K14225]
FOB90_03330: tRNA-Gly [K14225]
FOB90_03965: tRNA-Gly [K14225]
FOB90_08710: tRNA-Gly [K14225]
FOB90_03010: tRNA-His [K14226]
FOB90_03265: tRNA-His [K14226]
FOB90_03370: tRNA-Ile [K14227]
FOB90_08755: tRNA-Ile [K14227]
FOB90_03240: tRNA-Leu [K14228]
FOB90_03325: tRNA-Leu [K14228]
FOB90_03335: tRNA-Leu [K14228]
FOB90_03970: tRNA-Leu [K14228]
FOB90_08715: tRNA-Leu [K14228]
FOB90_03340: tRNA-Lys [K14229]
FOB90_04420: tRNA-Lys [K14229]
FOB90_08705: tRNA-Lys [K14229]
FOB90_03025: tRNA-Met [K14230]
FOB90_03295: tRNA-Met [K14230]
FOB90_03305: tRNA-Ile [K14230]
FOB90_03310: tRNA-Met [K14230]
FOB90_03015: tRNA-Phe [K14231]
FOB90_03285: tRNA-Phe [K14231]
FOB90_03315: tRNA-Pro [K14232]
FOB90_08725: tRNA-Pro [K14232]
FOB90_02990: tRNA-Ser [K14233]
FOB90_03300: tRNA-Ser [K14233]
FOB90_08425: tRNA-Ser [K14233]
FOB90_10880: tRNA-Ser [K14233]
FOB90_03280: tRNA-Thr [K14234]
FOB90_03345: tRNA-Thr [K14234]
FOB90_08700: tRNA-Thr [K14234]
FOB90_03270: tRNA-Trp [K14235]
FOB90_03275: tRNA-Tyr [K14236]
FOB90_04430: tRNA-Tyr [K14236]
FOB90_03350: tRNA-Val [K14237]
FOB90_04435: tRNA-Val [K14237]
FOB90_08695: tRNA-Val [K14237]

This pathway is Aminoacyl-tRNA biosynthesis - Mammaliicoccus fleurettii.
KEGG pathway sff00970
Class: Genetic Information Processing > Translation
